Organism: Selaginella moellendorffii
Source: MapMan bin assignment (PLAZA 5.0)

Genes assigned to this bin (3):
- SMO347G0441
- SMO361G0660
- SMO367G0505

MapMan bin: Cytoskeleton organisation > microtubular network > microtubule dynamics > microtubule-stabilizing factor (WDL)
Identifier: 20.1.5.2
Parent bin: Cytoskeleton organisation > microtubular network > microtubule dynamics
